EMBL GEMs Arthrobacter luteolus NBRC 107841: Aromatic Compounds Degradation, B Ketoadipate pathway
Organism: Arthrobacter luteolus NBRC 107841
10 reactions and 12 genes.
The model file names no subsystems; reactions are grouped by the subsystem or pathway that their identifiers have in BiGG, VMH, KEGG or MetaCyc, so a group may be only a fragment of its pathway.

1. 4 hydroxybenzoate NADPHoxygen oxidoreductase  3 hydroxylating (4HBHYOX), EC 1.14.13.33
   4-Hydroxybenzoate + H+ + NADPH + O2 -> H2O + NADP+ + 3,4-Dihydroxybenzoate  (cytosol)
   Genes: WP_066295985.1

2. Protocatechuate 3 4 dioxygenase (PCADYOX), EC 1.13.11.3
   O2 + 3,4-Dihydroxybenzoate -> 2 H+ + Cis,cis-Butadiene-1,2,4-tricarboxylate  (cytosol)
   Genes: WP_066295982.1 and WP_066295984.1

3. MUCCY kt (MUCCY_kt), EC 5.5.1.2
   H+ + Cis,cis-Butadiene-1,2,4-tricarboxylate -> 4-Carboxymuconolactone  (cytosol)
   Genes: WP_083521418.1

4. 4CMLCL kt (4CMLCL_kt), EC 4.1.1.44
   H+ + 4-Carboxymuconolactone -> CO2 + 5-Oxo-4,5-dihydrofuran-2-acetate  (cytosol)
   Genes: WP_083521367.1

5. 3-oxoadipate enol-lactone hydrolase (OXOAEL), EC 3.1.1.24
   H2O + 5-Oxo-4,5-dihydrofuran-2-acetate -> H+ + 3-Oxoadipate  (cytosol)
   Genes: WP_066295973.1 or WP_066303541.1

6. 3-oxoadipate CoA-transferase (3OADPCOAT), EC 2.8.3.6
   Succinyl-CoA + 3-Oxoadipate -> 3-Oxoadipyl-CoA + Succinate  (cytosol)
   Genes: WP_066295963.1 and WP_066295969.1

7. Benzoate 1,2-dioxygenase (BZ12DOX), EC 1.14.12.10
   H+ + NADH + O2 + Benzoate -> NAD+ + Cis-1,2-Dihydroxycyclohexa-3,5-diene-1-carboxylate  (cytosol)

8. 1,2-dihydrodihydroxybenzoate dehydrogenase (BZDIOLDH), EC 1.3.1.25
   NAD+ + Cis-1,2-Dihydroxycyclohexa-3,5-diene-1-carboxylate -> CO2 + NADH + Catechol  (cytosol)

9. Dehydroshikimate dehydratase (DHSKDH), EC 4.2.1.118
   3-Dehydroshikimate -> H2O + 3,4-Dihydroxybenzoate  (cytosol)
   Genes: WP_066298032.1

10. Vanillateoxygen oxidoreductase  demethylating (VNTDM), EC 1.14.13.82
   H+ + NADH + O2 + Vanillate -> Formaldehyde + H2O + NAD+ + 3,4-Dihydroxybenzoate  (cytosol)
   Genes: WP_066296812.1 and WP_066302375.1